MapMan bin: Carbohydrate metabolism > sucrose metabolism > biosynthesis > cytosolic triose-phosphate isomerase
Species: Ceratophyllum demersum
Database: MapMan bin assignment (PLAZA 5.0)
Identifier: 3.1.2.1
Parent bin: Carbohydrate metabolism > sucrose metabolism > biosynthesis

Genes assigned to this bin (2):
- CDE02G2070
- CDE08G0056
